AMP biosynthesis via salvage pathway in Adhaeribacter swui

Class: Purine metabolism. Proteins placed by automatic annotation (unreviewed entries).

Sub-pathway: AMP from ADP
Step 1 of 1: adenylate kinase (EC 2.7.4.3). Genes: adk (HUW51_14265, A0A7G7G9J3)
  AMP + ATP = 2 ADP [RHEA:12973]
